Heme biosynthesis in Candidatus Xiphinematobacter

Genome GCA_016766615.1 (Verrucomicrobiota); 6 of 14 orthologous groups present.

- GlnS, Glutamyl-tRNA synthetase (COG0008; EC 6.1.1.17): JMM75_02685 (QQY07549.1, 321 aa)
- HemA, Glutamyl-tRNA reductase (COG0373; EC 1.2.1.70): JMM75_03470 (QQY07673.1, 278 aa)
- HemL, Glutamate-1-semialdehyde aminotransferase (COG0001; EC 5.4.3.8): JMM75_03500 (QQY07677.1, 426 aa)
- HemB, Delta-aminolevulinic acid dehydratase (porphobilinogen synthase) (COG0113; EC 4.2.1.24): JMM75_03400 (QQY07662.1, 324 aa)
- HemC, Porphobilinogen deaminase (COG0181; EC 2.5.1.61): JMM75_03475 (QQY07674.1, 216 aa)
- HemN, Coproporphyrinogen III oxidase, SAM-dependent (COG0635; EC 1.3.98.3): JMM75_01875 (QQY07418.1, 361 aa)
Not found in this genome: HemD (COG1587), HemE (COG0407), HemF (COG0408), FldA (COG0716), HemY (COG1232), HemJ (COG1981), HemH (COG0276), CysG2 (COG1648)
